Phosphatidylglycerol biosynthesis in Pachysolen tannophilus NRRL Y-2460

Class: Phospholipid metabolism. Proteins placed by automatic annotation (unreviewed entries).

Sub-pathway: phosphatidylglycerol from CDP-diacylglycerol
Step 1 of 2: CDP-diacylglycerol--glycerol-3-phosphate 1-phosphatidyltransferase (EC 2.7.8.5). Genes: PACTADRAFT_49683 (A0A1E4TX38)
  a CDP-1,2-diacyl-sn-glycerol + sn-glycerol 3-phosphate = a 1,2-diacyl-sn-glycero-3-phospho-(1'-sn-glycero-3'-phosphate) + CMP + H(+) [RHEA:12593]
